Organism: Beta vulgaris subsp. vulgaris
Source: MapMan bin assignment (MapMan store resource 534)

Genes assigned to this bin (2):
- bv3_063920_ngxw
- bv2_047430_cfsi

MapMan bin: Vesicle trafficking > multi-pathway trafficking regulation > clathrin coated vesicle (CCV) machinery > TPLATE cargo co-adaptor complex > component TWD40
Identifier: 22.5.1.7.4
Parent bin: Vesicle trafficking > multi-pathway trafficking regulation > clathrin coated vesicle (CCV) machinery > TPLATE cargo co-adaptor complex
